MapMan bin: Chromatin organisation > post-translational histone modification > histone lysine methylation > JmjC group histone demethylase activities > histone demethylase (KDM5)
Species: Tripterygium wilfordii
Database: MapMan bin assignment (PLAZA 5.0)
Identifier: 12.3.3.8.2
Parent bin: Chromatin organisation > post-translational histone modification > histone lysine methylation > JmjC group histone demethylase activities

Genes assigned to this bin (1):
- TWI81G0989
